Galactose metabolism - Gynuella sunshinyii
KEGG pathway gsn00052
Organism: Gynuella sunshinyii (Prokaryotes > Bacteria > other Gammaproteobacteria > Gynuella)
Genes are placed on KEGG's reference pathway by orthology. The organism may not use every step.
Class: Metabolism > Carbohydrate metabolism

Galactose degradation, Leloir pathway, galactose => alpha-D-glucose-1P (module M00632, complete in this genome):
1. D-Galactose <=> alpha-D-Galactose (R10619, EC 5.1.3.3). Catalysed by aldose 1-epimerase: YC6258_04342.
2. alpha-D-Galactose => alpha-D-Galactose 1-phosphate. ATP + alpha-D-Galactose <=> ADP + alpha-D-Galactose 1-phosphate (R01092, EC 2.7.1.6). Catalysed by galactokinase: YC6258_04341.
3. alpha-D-Galactose 1-phosphate + UDP-glucose <=> UDP-alpha-D-galactose + D-Glucose 1-phosphate. UDP-glucose + alpha-D-Galactose 1-phosphate <=> D-Glucose 1-phosphate + UDP-alpha-D-galactose (R00955, EC 2.7.7.12). Catalysed by UDPglucose--hexose-1-phosphate uridylyltransferase: YC6258_04340.
4. UDP-alpha-D-galactose <=> UDP-glucose. UDP-glucose <=> UDP-alpha-D-galactose (R00291, EC 5.1.3.2). Catalysed by UDP-glucose 4-epimerase: YC6258_00411.

Further reactions:
D-Tagatose 6-phosphate <=> D-Tagatose 1,6-bisphosphate. D-Tagatose 6-phosphate + ATP <=> D-Tagatose 1,6-bisphosphate + ADP (R03236, EC 2.7.1.11). Catalysed by 6-phosphofructokinase 1: YC6258_05819.
D-Tagatose 6-phosphate <=> D-Tagatose 1,6-bisphosphate. CTP + D-Tagatose 6-phosphate <=> CDP + D-Tagatose 1,6-bisphosphate (R03237, EC 2.7.1.11). Catalysed by 6-phosphofructokinase 1: YC6258_05819.
D-Tagatose 6-phosphate <=> D-Tagatose 1,6-bisphosphate. UTP + D-Tagatose 6-phosphate <=> UDP + D-Tagatose 1,6-bisphosphate (R03238, EC 2.7.1.11). Catalysed by 6-phosphofructokinase 1: YC6258_05819.
D-Tagatose 6-phosphate <=> D-Tagatose 1,6-bisphosphate. ITP + D-Tagatose 6-phosphate <=> IDP + D-Tagatose 1,6-bisphosphate (R03239, EC 2.7.1.11). Catalysed by 6-phosphofructokinase 1: YC6258_05819.
D-Galactose <=> D-Tagatose (R13545, EC 5.3.1.4). Catalysed by L-arabinose isomerase: YC6258_00376.
Lactose => alpha-D-Glucose + D-Galactose. Lactose + H2O <=> alpha-D-Glucose + D-Galactose (R01678, EC 3.2.1.23). Catalysed by beta-galactosidase: YC6258_01245.
alpha-D-Glucose <=> alpha-D-Glucose 6-phosphate. ATP + alpha-D-Glucose <=> ADP + alpha-D-Glucose 6-phosphate (R01786, EC 2.7.1.2). Catalysed by glucokinase: YC6258_02926.
Galactan => D-Galactose. Galactan + H2O <=> D-Galactose + Galactan (R01105, EC 3.2.1.23). Catalysed by beta-galactosidase: YC6258_01245.
alpha-D-Galactosyl-(1->3)-1D-myo-inositol <=> D-Galactose + myo-Inositol. alpha-D-Galactosyl-(1->3)-1D-myo-inositol + H2O <=> myo-Inositol + D-Galactose (R01194, EC 3.2.1.22). Catalysed by alpha-galactosidase: YC6258_03469; alpha-galactosidase: YC6258_03014, YC6258_04821.
Raffinose => Sucrose. Raffinose + H2O <=> D-Galactose + Sucrose (R01103, EC 3.2.1.22). Catalysed by alpha-galactosidase: YC6258_03469; alpha-galactosidase: YC6258_03014, YC6258_04821.
Sucrose => D-Glucose + D-Fructose. Sucrose + H2O <=> D-Fructose + D-Glucose (R00801, EC 3.2.1.10, 3.2.1.20). Catalysed by oligo-1,6-glucosidase: YC6258_03021; alpha-glucosidase: YC6258_00466, YC6258_01741, YC6258_04008.
Melibiose => D-Galactose + D-Glucose. Melibiose + H2O <=> D-Galactose + D-Glucose (R01101, EC 3.2.1.22). Catalysed by alpha-galactosidase: YC6258_03469; alpha-galactosidase: YC6258_03014, YC6258_04821.
Stachyose => D-Galactose + Raffinose. Stachyose + H2O <=> Raffinose + D-Galactose (R03634, EC 3.2.1.22). Catalysed by alpha-galactosidase: YC6258_03469; alpha-galactosidase: YC6258_03014, YC6258_04821.
D-Gal alpha 1->6D-Gal alpha 1->6D-Glucose => Melibiose + D-Galactose. D-Gal alpha 1->6D-Gal alpha 1->6D-Glucose + H2O <=> D-Galactose + Melibiose (R05549, EC 3.2.1.22). Catalysed by alpha-galactosidase: YC6258_03469; alpha-galactosidase: YC6258_03014, YC6258_04821.
D-Glucose 1-phosphate <=> UDP-glucose. UTP + D-Glucose 1-phosphate <=> Diphosphate + UDP-glucose (R00289, EC 2.7.7.9). Catalysed by UTP--glucose-1-phosphate uridylyltransferase: YC6258_02916.
D-Glucose 1-phosphate <=> alpha-D-Glucose 6-phosphate (R00959, EC 5.4.2.2). Catalysed by phosphomannomutase / phosphoglucomutase: YC6258_01082.
3-beta-D-Galactosyl-sn-glycerol <=> Glycerol + D-Galactose. 3-beta-D-Galactosyl-sn-glycerol + H2O <=> D-Galactose + Glycerol (R01104, EC 3.2.1.22). Catalysed by alpha-galactosidase: YC6258_03469; alpha-galactosidase: YC6258_03014, YC6258_04821.
Epimelibiose <=> D-Mannose + D-Galactose. Epimelibiose + H2O <=> D-Mannose + D-Galactose (R01329, EC 3.2.1.22). Catalysed by alpha-galactosidase: YC6258_03469; alpha-galactosidase: YC6258_03014, YC6258_04821.
Melibiitol <=> D-Sorbitol + D-Galactose. Melibiitol + H2O <=> D-Sorbitol + D-Galactose (R02926, EC 3.2.1.22). Catalysed by alpha-galactosidase: YC6258_03469; alpha-galactosidase: YC6258_03014, YC6258_04821.

Modules complete in this genome:
Galactose degradation, Leloir pathway, galactose => alpha-D-glucose-1P (M00632)
UDP-Gal biosynthesis, Gal => UDP-Gal (M00554)
